Protein translocation > chloroplast > inner envelope TIC translocation system > redox regulon complex > component Tic32
Chenopodium quinoa, MapMan bin assignment (MapMan store resource 546)

Identifier: 23.1.3.5.1
Parent bin: Protein translocation > chloroplast > inner envelope TIC translocation system > redox regulon complex

Genes assigned to this bin (3):
- aur62021152-ra
- aur62021153-ra
- aur62031380-ra
